MapMan bin: Coenzyme metabolism > iron-sulfur cluster assembly machinery > plastidial SUF system > assembly phase > SUF-BCD scaffold complex > component SUF-C
Species: Beta vulgaris subsp. vulgaris
Database: MapMan bin assignment (MapMan store resource 534)
Identifier: 7.11.1.1.1.2
Parent bin: Coenzyme metabolism > iron-sulfur cluster assembly machinery > plastidial SUF system > assembly phase > SUF-BCD scaffold complex

Genes assigned to this bin (1):
- bv4_092840_dwcy
